One subsystem of Path2Models BMID000000140504, a genome-scale metabolic model of Theileria parva strain Muguga: 3 reactions and 4 genes.
The model assigns no subsystems; reactions are grouped by the KEGG pathway of their KEGG reaction, so a group may be only a fragment of its pathway. Arrows are two-way because the pipeline did not curate directions.

1. R05916_c, EC 2.4.1.198
   UDP + MNXM9315 ⇌ UDP-N-acetyl-alpha-D-glucosamine(2-) + a 1-phosphatidyl-1D-myo-inositol  (intracellular)
   Genes: Pigq or SPT14

2. R05919_c
   Dolichyl phosphate + MNXM9293 ⇌ Dolichyl phosphate D-mannose + MNXM9282  (intracellular)
   Genes: pigm

3. MNXR16366_i, EC 3.5.1.89
   H2O + MNXM9315 ⇌ acetate + MNXM7902  (intracellular)
   Genes: gpi12

Subsystem: Glycosylphosphatidylinositol(GPI)-anchor biosynthesis